Organism: Cyanobacterium aponinum PCC 10605, genome GCF_000317675.1 (Cyanobacteriota); 6 of 8 orthologous groups of one pathway present.

- MET3, Sulfate adenylyltransferase small subunit (COG2046; EC 2.7.7.4): CYAN10605_RS08525 (WP_015219538.1, 388 aa)
- CysC, Adenylylsulfate kinase (COG0529; EC 2.7.1.25): CYAN10605_RS09550 (WP_015219735.1, 181 aa)
- CysH, Phosphoadenylyl sulfate (PAPS) reductase (COG0175; EC 1.8.4.8): CYAN10605_RS03365 (WP_015218536.1, 252 aa), CYAN10605_RS10380 (WP_015219891.1, 513 aa), CYAN10605_RS17015 (WP_015221182.1, 266 aa)
- CysI, Sulfite reductase beta subunit (hemoprotein) (COG0155; EC 1.8.1.2): CYAN10605_RS01500 (WP_015218171.1, 519 aa), CYAN10605_RS13570 (WP_015220524.1, 643 aa)
- CysE, Serine acetyltransferase (COG1045; EC 2.3.1.30): CYAN10605_RS00840 (WP_015218055.1, 166 aa), CYAN10605_RS15270 (WP_015220845.1, 226 aa), CYAN10605_RS17745 (WP_015218687.1, 228 aa)
- CysK, Cysteine synthase (COG0031; EC 2.5.1.47): CYAN10605_RS07680 (WP_015219370.1, 326 aa), CYAN10605_RS14525 (WP_015220700.1, 313 aa)
Not found in this genome: CysN (COG2895), CysJ (COG0369)

Pathway or system: Cysteine biosynthesis.
